heme a biosynthesis

Organism: Zea mays
Source: CornCyc table of 20230103 (computationally predicted pathway/genome database)

Identifier: PWY-7856
Pathway class: Heme Biosynthesis
Linked pathways: protoheme -> heme b biosynthesis II (oxygen-independent) -> heme b biosynthesis I (aerobic)
Evidence in the reference record: experimental

Steps:
1. protoheme + (2E,6E)-farnesyl diphosphate + H2O => ferroheme o + diphosphate (EC 2.5.1.141; HEMEOSYN-RXN)
   enzyme: heme o biosynthesis, encoded by Zm00001eb005400, Zm00001eb402310
2. ferroheme o + H2O + an oxidized electron carrier => ferroheme i + a reduced two electron carrier (RXN-18428)
   enzyme: enzyme, encoded by Zm00001eb033900
3. ferroheme i + H2O + an oxidized electron carrier => hydroxyferroheme i + a reduced two electron carrier (RXN-18430)
   enzyme: enzyme, encoded by Zm00001eb033900
4. hydroxyferroheme i => ferroheme a + H2O (RXN-18431; spontaneous)

Genes (3): Zm00001eb005400, Zm00001eb402310, Zm00001eb033900
